Protein neddylation in Mucor saturninus

Class: Protein modification. Proteins placed by automatic annotation (unreviewed entries).

Other members. Genes: INT47_011365 (A0A8H7QGI9), INT47_008017 (A0A8H7R714)
